Leucine biosynthesis

Organism: Solanum tuberosum
Source: Plant Reactome R-STU-1119540; GO: L-leucine biosynthetic process (GO:0009098)

Inferred computationally, by protein orthology, from the curated rice pathway; names of forms and residue numbers follow that pathway's proteins.

Parent pathway: Amino acid biosynthesis

Steps, following the curated links (steps without a link are placed after those that make their inputs):

1. 2-isopropylmalate synthase
Equation: KIV + Ac-CoA + H2O → 2-isopropylmalate + CoA-SH
Location: cytosol
Enzyme or catalyst: Homologues of 2-isopropylmalate synthase B (LOC_OS11G04670.1), 2-isopropylmalate synthase activity (EC 2.3.3.13)
Where:
  KIV = 3-methyl-2-oxobutanoate
  Ac-CoA = acetyl-CoA(4-)
  2-isopropylmalate = (2S)-2-isopropylmalate(2-)
  CoA-SH = coenzyme A(4-)
  Homologues of 2-isopropylmalate synthase B (LOC_OS11G04670.1) = any of PGSC0003DMG400023230, LOC102601609, LOC102578565
Follows, from another pathway: dihydroxy-acid dehydratase (in Valine biosynthesis)
Followed by: step 2

2. 3-isopropylmalate dehydratase
Equation: 2-isopropylmalate → 3-isopropylmalate
Location: cytosol
Enzyme or catalyst: 3-isopropylmalate dehydratase, 3-isopropylmalate dehydratase activity (EC 4.2.1.33)
Where:
  3-isopropylmalate = (2R,3S)-3-isopropylmalate(2-)
  3-isopropylmalate dehydratase = any of Homologues of 3-isopropylmalate dehydratase large subunit 2 (LOC_OS02G03260.1), LOC102596097
  Homologues of 3-isopropylmalate dehydratase large subunit 2 (LOC_OS02G03260.1) = any of LOC102602969, PGSC0003DMG402001552, PGSC0003DMG401001552
Followed by: step 3

3. 3-isopropylmalate dehydrogenase
Equation: 3-isopropylmalate + NAD+ → 2-isopropyl-3-oxosuccinate + NADH + H+
Location: cytosol
Enzyme or catalyst: 3-isopropylmalate dehydrogenase [mitochondrial matrix], 3-isopropylmalate dehydrogenase activity (EC 1.1.1.85)
Where:
  2-isopropyl-3-oxosuccinate = (2S)-2-isopropyl-3-oxosuccinate(2-)
  3-isopropylmalate dehydrogenase = any of Homologues of IDH (NAD) r2 (LOC_OS04G40310.1, LOC102592957
  Homologues of IDH (NAD) r2 (LOC_OS04G40310.1 = any of LOC102603033, LOC102589944

4. Branched-chain amino acid aminotransferase
Equation: KIC + L-Glu → L-Leu + 2OG
Location: cytosol
Enzyme or catalyst: Homologues of cytokinin-O-glucosyltransferase 2 (LOC_OS04G25800.1), branched-chain-amino-acid:2-oxoglutarate transaminase activity (EC 2.6.1.42)
Where:
  KIC = 4-methyl-2-oxopentanoate
  L-Glu = L-glutamate(1-)
  L-Leu = L-leucine zwitterion
  2OG = 2-oxoglutarate(2-)
  Homologues of cytokinin-O-glucosyltransferase 2 (LOC_OS04G25800.1) = any of PGSC0003DMG400021425, BCAT1

Genes (12): BCAT1, LOC102578565, LOC102589944, LOC102592957, LOC102596097, LOC102601609, LOC102602969, LOC102603033, PGSC0003DMG400021425, PGSC0003DMG400023230, PGSC0003DMG401001552, PGSC0003DMG402001552